# Pyruvate metabolism - Guyparkeria sp. TX1
KEGG pathway guy00620
Organism: Guyparkeria sp. TX1
Genes are placed on KEGG's reference pathway by orthology. The organism may not use every step.
Only part of this genome's gene assignments is listed here.
Class: Metabolism > Carbohydrate metabolism

Reactions:
  Enzyme N6-(dihydrolipoyl)lysine <=> Enzyme N6-(lipoyl)lysine. Enzyme N6-(dihydrolipoyl)lysine + NAD+ <=> Enzyme N6-(lipoyl)lysine + NADH + H+ (R07618, EC 1.8.1.4). Catalysed by dihydrolipoyl dehydrogenase: lpdA (VWP12_08230).
  Phosphoenolpyruvate => Pyruvate. ATP + Pyruvate <=> ADP + Phosphoenolpyruvate (R00200, EC 2.7.1.40). Catalysed by pyruvate kinase: pyk (VWP12_01665).
  Acetate <=> Acetyl adenylate. ATP + Acetate <=> Diphosphate + Acetyl adenylate (R00316, EC 6.2.1.1). Catalysed by acetyl-CoA synthetase: acs (VWP12_04200).
  Acetyl adenylate <=> Acetyl-CoA. Acetyl adenylate + CoA <=> AMP + Acetyl-CoA (R00236, EC 6.2.1.1). Catalysed by acetyl-CoA synthetase: acs.
  Phosphoenolpyruvate => Pyruvate. Nucleoside triphosphate + Pyruvate <=> NDP + Phosphoenolpyruvate (R02320, EC 2.7.1.40). Catalysed by pyruvate kinase: pyk.
